Malonyl-CoA biosynthesis in Colletotrichum graminicola M1.001

Class: Lipid metabolism. Proteins placed by automatic annotation (unreviewed entries).

Sub-pathway: malonyl-CoA from acetyl-CoA
Step 1 of 1: biotin carboxylase (EC 6.3.4.14); acetyl-CoA carboxylase (EC 6.4.1.2). Genes: GLRG_08021 (E3QPV0)
  N(6)-biotinyl-L-lysyl-[protein] + hydrogencarbonate + ATP = N(6)-carboxybiotinyl-L-lysyl-[protein] + ADP + phosphate + H(+) [RHEA:13501]
  hydrogencarbonate + acetyl-CoA + ATP = malonyl-CoA + ADP + phosphate + H(+) [RHEA:11308]
